Organism: Stieleria neptunia. Proteins placed by automatic annotation (unreviewed entries).

Other members. Genes: punA_1 (Enr13x_24850, A0A518HP57), punA_2 (Enr13x_24860, A0A518HPD5)

Pathway: purine nucleoside salvage (purine metabolism) in Stieleria neptunia.
